Organism: Daucus carota
Source: MapMan bin assignment (PLAZA 5.0)

Genes assigned to this bin (3):
- DCAR_013923
- DCAR_015663
- DCAR_016775

MapMan bin: Cell cycle organisation > cell cycle control > regulation > MuvB/DREAM regulatory complexes > component LIN52-like
Identifier: 13.1.2.1.2
Parent bin: Cell cycle organisation > cell cycle control > regulation > MuvB/DREAM regulatory complexes
